Retrograde endocannabinoid signaling - Capricornis sumatraensis (Sumatran serow)
KEGG pathway csum04723
Organism: Capricornis sumatraensis (Sumatran serow) (Eukaryotes > Animals > Mammals > Artiodactyla)
Derived from the reference map by orthology, which does not show that the pathway is active here.
Class: Organismal Systems > Nervous system

[Interactions and regulation (reference wiring, genes placed by orthology)]
L-Glutamate activates GRIA1 group (GRIA1, GRIA2, GRIA3, GRIA4) and GRM1/GRM5.
GRM1/GRM5 activates GNAQ.
GNAQ activates PLCB2 group (PLCB2, PLCB3, PLCB1, PLCB4).
PLCB2 group activates Diacylglycerol.
Diacylglycerol activates PRKCA/PRKCB/PRKCG.
D-myo-Inositol 1,4,5-trisphosphate activates ITPR1/ITPR2/ITPR3.
Calcium cation activates PRKCA/PRKCB/PRKCG.
2-Arachidonoylglycerol activates CNR1.
CNR1 activates GNAI3 group (GNAI3, GNAI1, GNAI2, GNAO1, GNB1, GNB2, GNB5, GNG3, GNG4, GNG5, GNG7, GNG8, GNG10, GNG11, GNG12, GNG14, GNG13, GNGT1, GNGT2).
GNAI3 group activates KCNJ3 group (KCNJ3, KCNJ6, KCNJ9, KCNJ5) and MAPK3 group (MAPK3, MAPK1, MAPK10, MAPK9, MAPK8, MAPK14, MAPK13, MAPK11, MAPK12).
GNAI3 group inhibits CACNA1A/CACNA1B and ADCY1 group (ADCY1, ADCY2, ADCY3, ADCY4, ADCY5, ADCY6, ADCY7, ADCY8, ADCY9).
Anandamide activates CNR1.
ADCY1 group activates 3',5'-Cyclic AMP.
3',5'-Cyclic AMP activates PRKACB/PRKACA.
2-Arachidonoylglycerol is linked to CNR1 (relation type not given).
CNR1 is linked to GNAI3 group (relation type not given).
GNAI3 group is linked to ADCY1 group (relation type not given).
ADCY1 group is linked to 3',5'-Cyclic AMP (relation type not given).
3',5'-Cyclic AMP is linked to PRKACB/PRKACA (relation type not given).
PRKACB/PRKACA inhibits ND1 group (ND1, ND3, ND4, ND4L, ND5, ND6, NDUFV1, NDUFV2, NDUFV3, NDUFA2, NDUFA3, COXFA4L2, COXFA4, NDUFA5, NDUFA6, NDUFA7, NDUFA8, NDUFA9, NDUFA10, NDUFAB1, NDUFA11, NDUFA12, NDUFA13, NDUFB2, NDUFB3, NDUFB4, NDUFB5, NDUFB6, NDUFB7, NDUFB8, NDUFB9, NDUFB10, NDUFB11, NDUFS1, NDUFS2, NDUFS3, NDUFS4, NDUFS5, NDUFS6, NDUFS7, NDUFS8, NDUFC1, NDUFC2, 138082385 [NDUFB3]).
Anandamide is linked to CNR1 (relation type not given).

[Genes]
MGLL (138087052): acylglycerol lipase [K01054; EC 3.1.1.23]
PRKCA (138084383): classical protein kinase C alpha type [K02677; EC 2.7.11.13]
ND1 (14841698): NADH-ubiquinone oxidoreductase chain 1 [K03878; EC 7.1.1.2]
ND3 (14841692): NADH-ubiquinone oxidoreductase chain 3 [K03880; EC 7.1.1.2]
ND4 (14841694): NADH-ubiquinone oxidoreductase chain 4 [K03881; EC 7.1.1.2]
ND4L (14841693): NADH-ubiquinone oxidoreductase chain 4L [K03882; EC 7.1.1.2]
ND5 (14841695): NADH-ubiquinone oxidoreductase chain 5 [K03883; EC 7.1.1.2]
ND6 (14841696): NADH-ubiquinone oxidoreductase chain 6 [K03884; EC 7.1.1.2]
NDUFS1 (138075280): NADH dehydrogenase (ubiquinone) Fe-S protein 1 [K03934; EC 7.1.1.2]
NDUFS2 (138072858): NADH dehydrogenase (ubiquinone) Fe-S protein 2 [K03935; EC 7.1.1.2]
NDUFS3 (138092911): NADH dehydrogenase (ubiquinone) Fe-S protein 3 [K03936; EC 7.1.1.2]
NDUFS4 (138094633): NADH dehydrogenase (ubiquinone) Fe-S protein 4 [K03937]
NDUFS5 (138074316): NADH dehydrogenase (ubiquinone) Fe-S protein 5 [K03938]
NDUFS6 (138094577): NADH dehydrogenase (ubiquinone) Fe-S protein 6 [K03939]
NDUFS7 (138085963): NADH dehydrogenase (ubiquinone) Fe-S protein 7 [K03940; EC 7.1.1.2]
NDUFS8 (138083824): NADH dehydrogenase (ubiquinone) Fe-S protein 8 [K03941; EC 7.1.1.2]
NDUFV1 (138083267): NADH dehydrogenase (ubiquinone) flavoprotein 1 [K03942; EC 7.1.1.2]
NDUFV2 (138097449): NADH dehydrogenase (ubiquinone) flavoprotein 2 [K03943; EC 7.1.1.2]
NDUFV3 (138081748): NADH dehydrogenase (ubiquinone) flavoprotein 3 [K03944]
NDUFA2 (138085442): NADH dehydrogenase (ubiquinone) 1 alpha subcomplex subunit 2 [K03946]
NDUFA3 (138096249): NADH dehydrogenase (ubiquinone) 1 alpha subcomplex subunit 3 [K03947]
COXFA4L2 (138077726): NADH dehydrogenase (ubiquinone) 1 alpha subcomplex subunit 4 [K03948]
COXFA4 (138080308): NADH dehydrogenase (ubiquinone) 1 alpha subcomplex subunit 4 [K03948]
NDUFA5 (138080143): NADH dehydrogenase (ubiquinone) 1 alpha subcomplex subunit 5 [K03949]
NDUFA6 (138079190): NADH dehydrogenase (ubiquinone) 1 alpha subcomplex subunit 6 [K03950]
NDUFA7 (138086474): NADH dehydrogenase (ubiquinone) 1 alpha subcomplex subunit 7 [K03951]
NDUFA8 (138087021): NADH dehydrogenase (ubiquinone) 1 alpha subcomplex subunit 8 [K03952]
NDUFA9 (138078472): NADH dehydrogenase (ubiquinone) 1 alpha subcomplex subunit 9 [K03953]
NDUFA10 (138073301): NADH dehydrogenase (ubiquinone) 1 alpha subcomplex subunit 10 [K03954]
NDUFAB1 (138076852): NADH dehydrogenase (ubiquinone) 1 alpha/beta subcomplex 1, acyl-carrier protein [K03955]
NDUFA11 (138086495): NADH dehydrogenase (ubiquinone) 1 alpha subcomplex subunit 11 [K03956]
NDUFB2 (138080268): NADH dehydrogenase (ubiquinone) 1 beta subcomplex subunit 2 [K03958]
NDUFB3 (138077006): NADH dehydrogenase (ubiquinone) 1 beta subcomplex subunit 3 [K03959]
138082385: NADH dehydrogenase (ubiquinone) 1 beta subcomplex subunit 3 [K03959]
NDUFB4 (138089074): NADH dehydrogenase (ubiquinone) 1 beta subcomplex subunit 4 [K03960]
NDUFB5 (138082401): NADH dehydrogenase (ubiquinone) 1 beta subcomplex subunit 5 [K03961]
NDUFB6 (138080871): NADH dehydrogenase (ubiquinone) 1 beta subcomplex subunit 6 [K03962]
NDUFB7 (138086527): NADH dehydrogenase (ubiquinone) 1 beta subcomplex subunit 7 [K03963]
NDUFB8 (138070347): NADH dehydrogenase (ubiquinone) 1 beta subcomplex subunit 8 [K03964]
NDUFB9 (138088563): NADH dehydrogenase (ubiquinone) 1 beta subcomplex subunit 9 [K03965]
NDUFB10 (138076905): NADH dehydrogenase (ubiquinone) 1 beta subcomplex subunit 10 [K03966]
NDUFC1 (138093732): NADH dehydrogenase (ubiquinone) 1 subunit C1 [K03967]
NDUFC2 (138084162): NADH dehydrogenase (ubiquinone) 1 subunit C2 [K03968]
CNR1 (138089839): cannabinoid receptor 1 [K04277]
CACNA1A (138086152): voltage-dependent calcium channel P/Q type alpha-1A [K04344]
PRKACB (138071678): protein kinase A [K04345; EC 2.7.11.11]
PRKACA (138085928): protein kinase A [K04345; EC 2.7.11.11]
GNG12 (138072746): guanine nucleotide-binding protein G(I)/G(S)/G(O) subunit gamma-12 [K04347]
GNG14 (138086535): guanine nucleotide-binding protein G(I)/G(S)/G(O) subunit gamma-12 [K04347]
MAPK3 (138075362): mitogen-activated protein kinase 1/3 [K04371; EC 2.7.11.24]
MAPK1 (138093481): mitogen-activated protein kinase 1/3 [K04371; EC 2.7.11.24]
MAPK10 (138081771): mitogen-activated protein kinase 8/9/10 (c-Jun N-terminal kinase) [K04440; EC 2.7.11.24]
MAPK9 (138085763): mitogen-activated protein kinase 8/9/10 (c-Jun N-terminal kinase) [K04440; EC 2.7.11.24]
MAPK8 (138087827): mitogen-activated protein kinase 8/9/10 (c-Jun N-terminal kinase) [K04440; EC 2.7.11.24]
MAPK14 (138069551): p38 MAP kinase [K04441; EC 2.7.11.24]
MAPK13 (138069798): p38 MAP kinase [K04441; EC 2.7.11.24]
MAPK11 (138077601): p38 MAP kinase [K04441; EC 2.7.11.24]
MAPK12 (138078430): p38 MAP kinase [K04441; EC 2.7.11.24]
GNAO1 (138097169): guanine nucleotide-binding protein G(o) subunit alpha [K04534]
GNB1 (138090851): guanine nucleotide-binding protein G(I)/G(S)/G(T) subunit beta-1 [K04536]
GNB2 (138075633): guanine nucleotide-binding protein G(I)/G(S)/G(T) subunit beta-2 [K04537]
GNB5 (138072712): guanine nucleotide-binding protein subunit beta-5 [K04539]
GNG3 (138084443): guanine nucleotide-binding protein G(I)/G(S)/G(O) subunit gamma-3 [K04540]
GNG4 (138087619): guanine nucleotide-binding protein G(I)/G(S)/G(O) subunit gamma-4 [K04541]
GNG5 (138073295): guanine nucleotide-binding protein G(I)/G(S)/G(O) subunit gamma-5 [K04542]
GNG7 (138086419): guanine nucleotide-binding protein G(I)/G(S)/G(O) subunit gamma-7 [K04543]
GNG8 (138097153): guanine nucleotide-binding protein G(I)/G(S)/G(O) subunit gamma-8 [K04544]
GNG10 (138080834): guanine nucleotide-binding protein G(I)/G(S)/G(O) subunit gamma-10 [K04545]
GNG11 (138079971): guanine nucleotide-binding protein G(I)/G(S)/G(O) subunit gamma-11 [K04546]
GNG13 (138077111): guanine nucleotide-binding protein G(I)/G(S)/G(O) subunit gamma-13 [K04547]
GNGT1 (138080145): guanine nucleotide-binding protein G(T) subunit gamma-T1 [K04548]
GNGT2 (138084030): guanine nucleotide-binding protein G(I)/G(S)/G(O) subunit gamma-T2 [K04549]
GRM1 (138089695): metabotropic glutamate receptor 1 [K04603]
GRM5 (138084021): metabotropic glutamate receptor 5 [K04604]
GNAI3 (138073185): guanine nucleotide-binding protein G(i) subunit alpha [K04630]
GNAI1 (138080483): guanine nucleotide-binding protein G(i) subunit alpha [K04630]
GNAI2 (138087294): guanine nucleotide-binding protein G(i) subunit alpha [K04630]
GNAQ (138080830): guanine nucleotide-binding protein G(q) subunit alpha [K04634]
CACNA1B (138085189): voltage-dependent calcium channel N type alpha-1B [K04849]
CACNA1C (138078794): voltage-dependent calcium channel L type alpha-1C [K04850]
CACNA1D (138087199): voltage-dependent calcium channel L type alpha-1D [K04851]
CACNA1F (138071510): voltage-dependent calcium channel L type alpha-1F [K04853]
CACNA1S (138090121): voltage-dependent calcium channel L type alpha-1S [K04857]
ITPR1 (138086972): inositol 1,4,5-triphosphate receptor type 1 [K04958]
ITPR2 (138077868): inositol 1,4,5-triphosphate receptor type 2 [K04959]
ITPR3 (138069408): inositol 1,4,5-triphosphate receptor type 3 [K04960]
KCNJ3 (138076791): potassium inwardly-rectifying channel subfamily J member 3 [K04997]
KCNJ5 (138083460): potassium inwardly-rectifying channel subfamily J member 5 [K04999]
KCNJ6 (138085338): potassium inwardly-rectifying channel subfamily J member 6 [K05000]
KCNJ9 (138073975): potassium inwardly-rectifying channel subfamily J member 9 [K05002]
GABRA3 (138070925): gamma-aminobutyric acid receptor subunit alpha [K05175]
GABRA2 (138081936): gamma-aminobutyric acid receptor subunit alpha [K05175]
GABRA4 (138081967): gamma-aminobutyric acid receptor subunit alpha [K05175]
GABRA6 (138085413): gamma-aminobutyric acid receptor subunit alpha [K05175]
GABRA1 (138085482): gamma-aminobutyric acid receptor subunit alpha [K05175]
GABRA5 (138094919): gamma-aminobutyric acid receptor subunit alpha [K05175]
GABRB1 (138082071): gamma-aminobutyric acid receptor subunit beta [K05181]
GABRB2 (138085769): gamma-aminobutyric acid receptor subunit beta [K05181]
GABRB3 (138095195): gamma-aminobutyric acid receptor subunit beta [K05181]
GABRD (138090764): gamma-aminobutyric acid receptor subunit delta [K05184]
GABRE (138070922): gamma-aminobutyric acid receptor subunit epsilon [K05185]
GABRG1 (138081981): gamma-aminobutyric acid receptor subunit gamma [K05186]
GABRG2 (138085280): gamma-aminobutyric acid receptor subunit gamma [K05186]
GABRG3 (138095112): gamma-aminobutyric acid receptor subunit gamma [K05186]
GABRP (138094638): gamma-aminobutyric acid receptor subunit pi [K05189]
GABRR3 (138088056): gamma-aminobutyric acid receptor subunit rho [K05190]
GABRR1 (138089671): gamma-aminobutyric acid receptor subunit rho [K05190]
GABRR2 (138089676): gamma-aminobutyric acid receptor subunit rho [K05190]
GABRQ (138071479): gamma-aminobutyric acid receptor subunit theta [K05192]
GRIA1 (138086387): glutamate receptor 1 [K05197]
GRIA2 (138093863): glutamate receptor 2 [K05198]
GRIA3 (138071212): glutamate receptor 3 [K05199]
GRIA4 (138092842): glutamate receptor 4 [K05200]
PLCB2 (138074402): phosphatidylinositol phospholipase C, beta [K05858; EC 3.1.4.11]
PLCB3 (138082666): phosphatidylinositol phospholipase C, beta [K05858; EC 3.1.4.11]
PLCB1 (138091567): phosphatidylinositol phospholipase C, beta [K05858; EC 3.1.4.11]
PLCB4 (138091774): phosphatidylinositol phospholipase C, beta [K05858; EC 3.1.4.11]
ADCY1 (138080288): adenylate cyclase 1 [K08041; EC 4.6.1.1]
ADCY2 (138094475): adenylate cyclase 2 [K08042; EC 4.6.1.1]
ADCY3 (138072909): adenylate cyclase 3 [K08043; EC 4.6.1.1]
ADCY4 (138072361): adenylate cyclase 4 [K08044; EC 4.6.1.1]
ADCY5 (138086099): adenylate cyclase 5 [K08045; EC 4.6.1.1]
ADCY6 (138079008): adenylate cyclase 6 [K08046; EC 4.6.1.1]
ADCY7 (138096291): adenylate cyclase 7 [K08047; EC 4.6.1.1]
ADCY8 (138088430): adenylate cyclase 8 [K08048; EC 4.6.1.1]
ADCY9 (138076827): adenylate cyclase 9 [K08049; EC 4.6.1.1]
NDUFB11 (138071235): NADH dehydrogenase (ubiquinone) 1 beta subcomplex subunit 11 [K11351]
NDUFA12 (138079161): NADH dehydrogenase (ubiquinone) 1 alpha subcomplex subunit 12 [K11352]
NDUFA13 (138086491): NADH dehydrogenase (ubiquinone) 1 alpha subcomplex subunit 13 [K11353]
PTGS2 (138090402): prostaglandin-endoperoxide synthase 2 [K11987; EC 1.14.99.1]
SLC17A8 (138077906): MFS transporter, ACS family, solute carrier family 17 (sodium-dependent inorganic phosphate cotransporter), member 6/7/8 [K12302]
SLC17A6 (138083868): MFS transporter, ACS family, solute carrier family 17 (sodium-dependent inorganic phosphate cotransporter), member 6/7/8 [K12302]
SLC17A7 (138096414): MFS transporter, ACS family, solute carrier family 17 (sodium-dependent inorganic phosphate cotransporter), member 6/7/8 [K12302]
ABHD6 (138087404): abhydrolase domain-containing protein 6 [K13700; EC 3.1.1.23]
DAGLB (138075771): sn1-specific diacylglycerol lipase [K13806; EC 3.1.1.116]
DAGLA (138084095): sn1-specific diacylglycerol lipase [K13806; EC 3.1.1.116]
NAPEPLD (138079896): N-acyl-phosphatidylethanolamine-hydrolyzing phospholipase D isoform X1 [K13985; EC 3.1.4.54]
SLC32A1 (138091864): solute carrier family 32 (vesicular inhibitory amino acid transporter) [K15015]
RIMS1 (138088422): regulating synaptic membrane exocytosis protein 1 [K15291]
PRKCB (138077147): classical protein kinase C beta type [K19662; EC 2.7.11.13]
PRKCG (138095850): classical protein kinase C gamma type [K19663; EC 2.7.11.13]
